Purine metabolism - Petaurus breviceps papuanus (sugar glider)
KEGG pathway pbrv00230
Organism: Petaurus breviceps papuanus (sugar glider) (Eukaryotes > Animals > Mammals > other Metatheria)
Derived from the reference map by orthology, which does not show that the pathway is active here.
Class: Metabolism > Nucleotide metabolism

[De novo purine biosynthesis, PRPP + glutamine => IMP (module M00048, complete in this genome)]
Step 1: 5-Phospho-alpha-D-ribose 1-diphosphate + L-Glutamine => 5-Phosphoribosylamine. 5-Phosphoribosylamine + Diphosphate + L-Glutamate <=> L-Glutamine + 5-Phospho-alpha-D-ribose 1-diphosphate + H2O (R01072, EC 2.4.2.14). Catalysed by amidophosphoribosyltransferase: PPAT (138175030).
Step 2: 5-Phosphoribosylamine => 5'-Phosphoribosylglycinamide. ATP + 5-Phosphoribosylamine + Glycine <=> ADP + Orthophosphate + 5'-Phosphoribosylglycinamide (R04144, EC 6.3.4.13). Catalysed by phosphoribosylamine--glycine ligase / phosphoribosylglycinamide formyltransferase / phosphoribosylformylglycinamidine cyclo-ligase: GART (138151451).
Step 3: 5'-Phosphoribosylglycinamide => 5'-Phosphoribosyl-N-formylglycinamide. 10-Formyltetrahydrofolate + 5'-Phosphoribosylglycinamide <=> Tetrahydrofolate + 5'-Phosphoribosyl-N-formylglycinamide (R04325, EC 2.1.2.2). Catalysed by phosphoribosylamine--glycine ligase / phosphoribosylglycinamide formyltransferase / phosphoribosylformylglycinamidine cyclo-ligase: GART.
Step 4: 5'-Phosphoribosyl-N-formylglycinamide => 2-(Formamido)-N1-(5'-phosphoribosyl)acetamidine. ATP + 5'-Phosphoribosyl-N-formylglycinamide + L-Glutamine + H2O <=> ADP + Orthophosphate + 2-(Formamido)-N1-(5'-phosphoribosyl)acetamidine + L-Glutamate (R04463, EC 6.3.5.3). Catalysed by phosphoribosylformylglycinamidine synthase: PFAS (138174001).
Step 5: 2-(Formamido)-N1-(5'-phosphoribosyl)acetamidine => Aminoimidazole ribotide. ATP + 2-(Formamido)-N1-(5'-phosphoribosyl)acetamidine <=> ADP + Orthophosphate + Aminoimidazole ribotide (R04208, EC 6.3.3.1). Catalysed by phosphoribosylamine--glycine ligase / phosphoribosylglycinamide formyltransferase / phosphoribosylformylglycinamidine cyclo-ligase: GART.
Step 6: Aminoimidazole ribotide => 5-Carboxyamino-1-(5-phospho-D-ribosyl)imidazole. Reaction R07404. No gene is listed for this step.
Step 7: 5-Carboxyamino-1-(5-phospho-D-ribosyl)imidazole <=> 1-(5-Phospho-D-ribosyl)-5-amino-4-imidazolecarboxylate. Reaction R07405. No gene is listed for this step.
- Alternative to steps 6-7: Aminoimidazole ribotide <=> 1-(5-Phospho-D-ribosyl)-5-amino-4-imidazolecarboxylate. 1-(5-Phospho-D-ribosyl)-5-amino-4-imidazolecarboxylate <=> Aminoimidazole ribotide + CO2 (R04209, EC 4.1.1.21). Catalysed by phosphoribosylaminoimidazole carboxylase / phosphoribosylaminoimidazole-succinocarboxamide synthase: PAICS (138175027).
Step 8: 1-(5-Phospho-D-ribosyl)-5-amino-4-imidazolecarboxylate <=> 1-(5'-Phosphoribosyl)-5-amino-4-(N-succinocarboxamide)-imidazole. ATP + 1-(5-Phospho-D-ribosyl)-5-amino-4-imidazolecarboxylate + L-Aspartate <=> ADP + Orthophosphate + 1-(5'-Phosphoribosyl)-5-amino-4-(N-succinocarboxamide)-imidazole (R04591, EC 6.3.2.6). Catalysed by phosphoribosylaminoimidazole carboxylase / phosphoribosylaminoimidazole-succinocarboxamide synthase: PAICS.
Step 9: 1-(5'-Phosphoribosyl)-5-amino-4-(N-succinocarboxamide)-imidazole <=> 1-(5'-Phosphoribosyl)-5-amino-4-imidazolecarboxamide. 1-(5'-Phosphoribosyl)-5-amino-4-(N-succinocarboxamide)-imidazole <=> Fumarate + 1-(5'-Phosphoribosyl)-5-amino-4-imidazolecarboxamide (R04559, EC 4.3.2.2). Catalysed by adenylosuccinate lyase: ADSL (138173024).
Step 10: 1-(5'-Phosphoribosyl)-5-amino-4-imidazolecarboxamide => 1-(5'-Phosphoribosyl)-5-formamido-4-imidazolecarboxamide. 10-Formyltetrahydrofolate + 1-(5'-Phosphoribosyl)-5-amino-4-imidazolecarboxamide <=> Tetrahydrofolate + 1-(5'-Phosphoribosyl)-5-formamido-4-imidazolecarboxamide (R04560, EC 2.1.2.3). Catalysed by phosphoribosylaminoimidazolecarboxamide formyltransferase / IMP cyclohydrolase: ATIC (138151657).
Step 11: 1-(5'-Phosphoribosyl)-5-formamido-4-imidazolecarboxamide <=> IMP. IMP + H2O <=> 1-(5'-Phosphoribosyl)-5-formamido-4-imidazolecarboxamide (R01127, EC 3.5.4.10). Catalysed by phosphoribosylaminoimidazolecarboxamide formyltransferase / IMP cyclohydrolase: ATIC.

[Adenine ribonucleotide degradation, AMP => Urate (module M00958, complete in this genome)]
Step 1: AMP => IMP. AMP + H2O <=> IMP + Ammonia (R00181, EC 3.5.4.6). Catalysed by AMP deaminase: AMPD1 (138162827), AMPD2 (138162898), AMPD3 (138163742).
Step 2: IMP => Inosine. IMP + H2O <=> Inosine + Orthophosphate (R01126, EC 3.1.3.5). Catalysed by 5'-nucleotidase: NT5C1A (138146261), NT5C (138152535), NT5DC4 (138160731), NT5M (138161106), 138163051, 138167581, NT5C2 (138169429), NT5C1B (138169777), 138177436; 5'-nucleotidase: NT5E (138143828).
Step 3: From the substrate of step 1: AMP => Adenosine. AMP + H2O <=> Adenosine + Orthophosphate (R00183, EC 3.1.3.5). Catalysed by 5'-nucleotidase: NT5C1A, NT5C, NT5DC4, NT5M, 138163051, 138167581, NT5C2, NT5C1B, 138177436; 5'-nucleotidase: NT5E.
Step 4: Adenosine => Inosine. Adenosine + H2O <=> Inosine + Ammonia (R01560, EC 3.5.4.4). Catalysed by adenosine deaminase: ADA (138149018); purine-nucleoside/S-methyl-5'-thioadenosine phosphorylase / adenosine deaminase: LACC1 (138146657); adenosine deaminase CECR1: ADA2 (138165911).
Step 5: Inosine <=> Hypoxanthine. Inosine + Orthophosphate <=> Hypoxanthine + alpha-D-Ribose 1-phosphate (R01863, EC 2.4.2.1). Catalysed by purine-nucleoside phosphorylase: PNP (138168832); purine-nucleoside/S-methyl-5'-thioadenosine phosphorylase / adenosine deaminase: LACC1.
Step 6: Hypoxanthine => Xanthine. Hypoxanthine + NAD+ + H2O <=> Xanthine + NADH + H+ (R01768, EC 1.17.1.4). Catalysed by xanthine dehydrogenase/oxidase: XDH (138176447). Alternatively: Hypoxanthine + Oxygen + H2O <=> Xanthine + Hydrogen peroxide (R01769, EC 1.17.3.2). Catalysed by xanthine dehydrogenase/oxidase: XDH.
Step 7: Xanthine => Urate. Xanthine + NAD+ + H2O <=> Urate + NADH + H+ (R02103, EC 1.17.1.4). Catalysed by xanthine dehydrogenase/oxidase: XDH. Alternatively: Xanthine + H2O + Oxygen <=> Urate + Hydrogen peroxide (R02107, EC 1.17.3.2). Catalysed by xanthine dehydrogenase/oxidase: XDH.

[Purine degradation, xanthine => urea (module M00546, complete in this genome)]
Step 1: Xanthine => Urate. Reaction R02103 (XDH), as in step 7 of module M00958. Alternatively: Reaction R02107 (XDH), as in step 7 of module M00958.
Step 2: Urate => 5-Hydroxyisourate. Urate + Oxygen + H2O <=> 5-Hydroxyisourate + Hydrogen peroxide (R02106, EC 1.7.3.3). Catalysed by urate oxidase: 138166099.
Step 3: 5-Hydroxyisourate => 5-Hydroxy-2-oxo-4-ureido-2,5-dihydro-1H-imidazole-5-carboxylate. 5-Hydroxyisourate + H2O <=> 5-Hydroxy-2-oxo-4-ureido-2,5-dihydro-1H-imidazole-5-carboxylate (R06601, EC 3.5.2.17). Catalysed by 5-hydroxyisourate hydrolase: 138159287.
Step 4: 5-Hydroxy-2-oxo-4-ureido-2,5-dihydro-1H-imidazole-5-carboxylate => (S)-Allantoin. 5-Hydroxy-2-oxo-4-ureido-2,5-dihydro-1H-imidazole-5-carboxylate <=> (S)-Allantoin + CO2 (R06604, EC 4.1.1.97). Catalysed by 2-oxo-4-hydroxy-4-carboxy-5-ureidoimidazoline decarboxylase: URAD (138155376).
Step 5: (S)-Allantoin <=> Allantoate. (S)-Allantoin + H2O <=> Allantoate (R02425, EC 3.5.2.5). Catalysed by allantoinase: 138157833.
Step 6: Allantoate <=> Urea. Allantoate + H2O <=> (S)-Ureidoglycolate + Urea (R02422, EC 3.5.3.4). Catalysed by allantoicase: ALLC (138143500).

[Adenine ribonucleotide biosynthesis, IMP => ADP,ATP (module M00049, complete in this genome)]
Step 1: IMP => N6-(1,2-Dicarboxyethyl)-AMP. GTP + IMP + L-Aspartate <=> GDP + Orthophosphate + N6-(1,2-Dicarboxyethyl)-AMP (R01135, EC 6.3.4.4). Catalysed by adenylosuccinate synthase: ADSS2 (138147002), ADSS1 (138173673).
Step 2: N6-(1,2-Dicarboxyethyl)-AMP => AMP. N6-(1,2-Dicarboxyethyl)-AMP <=> Fumarate + AMP (R01083, EC 4.3.2.2). Catalysed by adenylosuccinate lyase: ADSL.
Step 3: AMP <=> ADP. ATP + AMP <=> 2 ADP (R00127, EC 2.7.4.3). Catalysed by adenylate kinase: AK6 (138158787); adenylate/nucleoside-diphosphate kinase: AK9 (138152965). Alternatively: Nucleoside triphosphate + AMP <=> NDP + ADP (R00333, EC 2.7.4.10). Catalysed by nucleoside-triphosphate--adenylate kinase: AK3 (138163241).
Step 4: ADP <=> ATP. ATP + NDP <=> ADP + Nucleoside triphosphate (R00331, EC 2.7.4.6). Catalysed by nucleoside-diphosphate kinase: NME3 (138141818); adenylate/nucleoside-diphosphate kinase: AK9.

[Guanine ribonucleotide biosynthesis, IMP => GDP,GTP (module M00050, complete in this genome)]
Step 1: IMP => Xanthosine 5'-phosphate. IMP + NAD+ + H2O <=> Xanthosine 5'-phosphate + NADH + H+ (R01130, EC 1.1.1.205). Catalysed by IMP dehydrogenase: 138142825, IMPDH2 (138167112).
Step 2: Xanthosine 5'-phosphate => GMP. ATP + Xanthosine 5'-phosphate + Ammonia <=> AMP + Diphosphate + GMP (R01230, EC 6.3.5.2). Catalysed by GMP synthase (glutamine-hydrolysing): GMPS (138157710). Alternatively: ATP + Xanthosine 5'-phosphate + L-Glutamine + H2O <=> AMP + Diphosphate + GMP + L-Glutamate (R01231, EC 6.3.5.2). Catalysed by GMP synthase (glutamine-hydrolysing): GMPS.
Step 3: GMP <=> GDP. ATP + GMP <=> ADP + GDP (R00332, EC 2.7.4.8). Catalysed by guanylate kinase: GUK1 (138167152).
Step 4: GDP <=> GTP. ATP + GDP <=> ADP + GTP (R00330, EC 2.7.4.6). Catalysed by nucleoside-diphosphate kinase: NME3; adenylate/nucleoside-diphosphate kinase: AK9.

[Guanine ribonucleotide degradation, GMP => Urate (module M00959, complete in this genome)]
Step 1: GMP => Guanosine. GMP + H2O <=> Guanosine + Orthophosphate (R01227, EC 3.1.3.5). Catalysed by 5'-nucleotidase: NT5C1A, NT5C, NT5DC4, NT5M, 138163051, 138167581, NT5C2, NT5C1B, 138177436; 5'-nucleotidase: NT5E.
Step 2: Guanosine <=> Guanine. Guanosine + Orthophosphate <=> Guanine + alpha-D-Ribose 1-phosphate (R02147, EC 2.4.2.1). Catalysed by purine-nucleoside phosphorylase: PNP; purine-nucleoside/S-methyl-5'-thioadenosine phosphorylase / adenosine deaminase: LACC1.
Step 3: Guanine => Xanthine. Guanine + H2O <=> Xanthine + Ammonia (R01676, EC 3.5.4.3). Catalysed by guanine deaminase: GDA (138160536).
Step 4: Xanthine => Urate. Reaction R02103 (XDH), as in step 7 of module M00958. Alternatively: Reaction R02107 (XDH), as in step 7 of module M00958.

[Deoxyribonucleotide biosynthesis, ADP/GDP/CDP/UDP => dATP/dGTP/dCTP/dUTP (module M00053, complete in this genome)]
Step 1: ADP => dADP. dADP + Thioredoxin disulfide + H2O <=> Thioredoxin + ADP (R02017, EC 1.17.4.1). Catalysed by ribonucleoside-diphosphate reductase subunit M1: RRM1 (138143469); ribonucleoside-diphosphate reductase subunit M2: RRM2B (138155824), RRM2 (138176840).
Step 2: dADP <=> dATP. ATP + dADP <=> ADP + dATP (R01137, EC 2.7.4.6). Catalysed by nucleoside-diphosphate kinase: NME3; adenylate/nucleoside-diphosphate kinase: AK9.
Step 3: New starting compound: GDP => dGDP. dGDP + Thioredoxin disulfide + H2O <=> GDP + Thioredoxin (R02019, EC 1.17.4.1). Catalysed by ribonucleoside-diphosphate reductase subunit M1: RRM1; ribonucleoside-diphosphate reductase subunit M2: RRM2B, RRM2.
Step 4: dGDP <=> dGTP. ATP + dGDP <=> ADP + dGTP (R01857, EC 2.7.4.6). Catalysed by nucleoside-diphosphate kinase: NME3; adenylate/nucleoside-diphosphate kinase: AK9.
Step 5: New starting compound: CDP => dCDP. dCDP + Thioredoxin disulfide + H2O <=> Thioredoxin + CDP (R02024, EC 1.17.4.1). Catalysed by ribonucleoside-diphosphate reductase subunit M1: RRM1; ribonucleoside-diphosphate reductase subunit M2: RRM2B, RRM2.
Step 6: dCDP => dCTP. ATP + dCDP <=> ADP + dCTP (R02326, EC 2.7.4.6). Catalysed by nucleoside-diphosphate kinase: NME3; adenylate/nucleoside-diphosphate kinase: AK9.
Step 7: New starting compound: UDP => dUDP. dUDP + Thioredoxin disulfide + H2O <=> Thioredoxin + UDP (R02018, EC 1.17.4.1). Catalysed by ribonucleoside-diphosphate reductase subunit M1: RRM1; ribonucleoside-diphosphate reductase subunit M2: RRM2B, RRM2.
Step 8: dUDP => dUTP. ATP + dUDP <=> ADP + dUTP (R02331, EC 2.7.4.6). Catalysed by nucleoside-diphosphate kinase: NME3; adenylate/nucleoside-diphosphate kinase: AK9.

[Further reactions]
- D-Ribose 5-phosphate => 5-Phospho-alpha-D-ribose 1-diphosphate. ATP + D-Ribose 5-phosphate <=> AMP + 5-Phospho-alpha-D-ribose 1-diphosphate (R01049, EC 2.7.6.1). Catalysed by ribose-phosphate pyrophosphokinase: 138142062, PRPS1 (138171001).
- 1-(5'-Phosphoribosyl)-5-amino-4-imidazolecarboxamide <=> 5-Amino-4-imidazolecarboxyamide. 1-(5'-Phosphoribosyl)-5-amino-4-imidazolecarboxamide + Diphosphate <=> 5-Amino-4-imidazolecarboxyamide + 5-Phospho-alpha-D-ribose 1-diphosphate (R04378, EC 2.4.2.7). Catalysed by adenine phosphoribosyltransferase: APRT (138159314).
- Adenine <=> Deoxyadenosine. Deoxyadenosine + Orthophosphate <=> Adenine + 2-Deoxy-D-ribose 1-phosphate (R02557, EC 2.4.2.1). Catalysed by purine-nucleoside phosphorylase: PNP.
- Deoxyadenosine => dAMP. ATP + Deoxyadenosine <=> ADP + dAMP (R02089, EC 2.7.1.76). Catalysed by deoxycitidine/deoxyadenosine/deoxyguanosine kinase: DCK (138163907).
- dAMP <=> dADP. ATP + dAMP <=> ADP + dADP (R01547, EC 2.7.4.3). Catalysed by adenylate kinase: AK6; adenylate/nucleoside-diphosphate kinase: AK9.
- dAMP <=> Deoxyadenosine. dAMP + H2O <=> Deoxyadenosine + Orthophosphate (R02088, EC 3.1.3.5, 3.1.3.89). Catalysed by 5'-nucleotidase: NT5C1A, NT5C, NT5DC4, NT5M, 138163051, 138167581, NT5C2, NT5C1B, 138177436; 5'-deoxynucleotidase: HDDC2 (138153361); 5'-nucleotidase: NT5E.
- Deoxyadenosine => Deoxyinosine. Deoxyadenosine + H2O <=> Deoxyinosine + Ammonia (R02556, EC 3.5.4.4). Catalysed by adenosine deaminase: ADA; adenosine deaminase CECR1: ADA2.
- Deoxyinosine <=> Hypoxanthine. Deoxyinosine + Orthophosphate <=> Hypoxanthine + 2-Deoxy-D-ribose 1-phosphate (R02748, EC 2.4.2.1). Catalysed by purine-nucleoside phosphorylase: PNP.
- Adenine => 8-Hydroxyadenine. Adenine + NAD+ + H2O <=> 8-Hydroxyadenine + NADH + H+ (R12987, EC 1.17.1.4). Catalysed by xanthine dehydrogenase/oxidase: XDH.
- 8-Hydroxyadenine => 2,8-Dihydroxyadenine. 8-Hydroxyadenine + NAD+ + H2O <=> 2,8-Dihydroxyadenine + NADH + H+ (R12988, EC 1.17.1.4). Catalysed by xanthine dehydrogenase/oxidase: XDH.
- 8-Hydroxyadenine => 2,8-Dihydroxyadenine. 8-Hydroxyadenine + H2O + Oxygen <=> 2,8-Dihydroxyadenine + Hydrogen peroxide (R12990, EC 1.17.3.2). Catalysed by xanthine dehydrogenase/oxidase: XDH.
- Adenine => 8-Hydroxyadenine. Adenine + H2O + Oxygen <=> 8-Hydroxyadenine + Hydrogen peroxide (R12989, EC 1.17.3.2). Catalysed by xanthine dehydrogenase/oxidase: XDH.
- AMP <=> Adenine. AMP + Diphosphate <=> Adenine + 5-Phospho-alpha-D-ribose 1-diphosphate (R00190, EC 2.4.2.7). Catalysed by adenine phosphoribosyltransferase: APRT.
- Adenosine <=> AMP. ATP + Adenosine <=> ADP + AMP (R00185, EC 2.7.1.20). Catalysed by adenosine kinase: ADK (138146414).
- Adenosine <=> Adenine. Adenosine + Orthophosphate <=> Adenine + alpha-D-Ribose 1-phosphate (R01561, EC 2.4.2.1). Catalysed by purine-nucleoside phosphorylase: PNP; purine-nucleoside/S-methyl-5'-thioadenosine phosphorylase / adenosine deaminase: LACC1.
- Xanthosine 5'-phosphate => Xanthosine. Xanthosine 5'-phosphate + H2O <=> Xanthosine + Orthophosphate (R02719, EC 3.1.3.5). Catalysed by 5'-nucleotidase: NT5C1A, NT5C, NT5DC4, NT5M, 138163051, 138167581, NT5C2, NT5C1B, 138177436; 5'-nucleotidase: NT5E.
- Xanthosine <=> Xanthine. Xanthosine + Orthophosphate <=> Xanthine + alpha-D-Ribose 1-phosphate (R02297, EC 2.4.2.1). Catalysed by purine-nucleoside phosphorylase: PNP.
- ADP => AMP. ADP + H2O <=> AMP + Orthophosphate (R00122, EC 3.6.1.5). Catalysed by apyrase: ENTPD1 (138145497), 138149647, ENTPD3 (138161732), 138176690.
- P1,P4-Bis(5'-adenosyl)tetraphosphate => ATP. P1,P4-Bis(5'-adenosyl)tetraphosphate + H2O <=> ATP + AMP (R00184, EC 3.6.1.17). Catalysed by bis(5'-nucleosidyl)-tetraphosphatase: NUDT2 (138172216).
- ATP => ADP. ATP + H2O <=> ADP + Orthophosphate (R00086, EC 3.6.1.15, 3.6.1.5, 3.6.1.-). Catalysed by adenosinetriphosphatase: ENTPD2 (138176718); apyrase: ENTPD1, 138149647, ENTPD3, 138176690; nucleoside-triphosphatase: NTPCR (138143626).
- ATP => AMP. ATP + H2O <=> AMP + Diphosphate (R00087, EC 3.6.1.9). Catalysed by ectonucleotide pyrophosphatase/phosphodiesterase family member 1/3: ENPP1 (138153253), ENPP3 (138153272).
- ATP => 3',5'-Cyclic AMP. ATP <=> 3',5'-Cyclic AMP + Diphosphate (R00089, EC 4.6.1.1). Catalysed by adenylate cyclase 1: ADCY1 (138166976); adenylate cyclase 2: ADCY2 (138152866); adenylate cyclase 3: ADCY3 (138149093); adenylate cyclase 4: ADCY4 (138168944); adenylate cyclase 5: ADCY5 (138143711); adenylate cyclase 7: ADCY7 (138157069); adenylate cyclase 8: ADCY8 (138156031); adenylate cyclase 9: ADCY9 (138175939).
- 3',5'-Cyclic AMP => AMP. 3',5'-Cyclic AMP + H2O <=> AMP (R00191, EC 3.1.4.17, 3.1.4.53). Catalysed by cAMP-specific phosphodiesterase 4: PDE4C (138143333), PDE4A (138157481), 138164887, 138165259, PDE4D (138167454); cGMP-inhibited 3',5'-cyclic phosphodiesterase B: PDE3B (138163705); calcium/calmodulin-dependent 3',5'-cyclic nucleotide phosphodiesterase: PDE1A (138146566), PDE1C (138158207), PDE1B (138171681); cGMP-dependent 3',5'-cyclic phosphodiesterase: PDE2A (138148238); high affinity cAMP-specific 3',5'-cyclic phosphodiesterase 7: PDE7B (138153123), PDE7A (138170599); high affinity cAMP-specific and IBMX-insensitive 3',5'-cyclic phosphodiesterase 8: PDE8B (138167422), PDE8A (138169348); cAMP and cAMP-inhibited cGMP 3',5'-cyclic phosphodiesterase 10: PDE10A (138147810); cGMP-inhibited 3',5'-cyclic phosphodiesterase A: PDE3A (138175675).
- GMP => IMP. IMP + Ammonia + NADP+ <=> GMP + NADPH + H+ (R01134, EC 1.7.1.7). Catalysed by GMP reductase: GMPR (138164564), GMPR2 (138168930).
- GDP => GMP. GDP + H2O <=> GMP + Orthophosphate (R00328, EC 3.6.1.5, 3.6.1.6). Catalysed by apyrase: ENTPD1, 138149647, ENTPD3, 138176690; ectonucleoside triphosphate diphosphohydrolase 5/6: ENTPD6 (138151944), ENTPD5 (138164399); soluble calcium-activated nucleotidase 1: CANT1 (138152366); ectonucleoside triphosphate diphosphohydrolase 4: ENTPD4 (138145167).
- dGTP => dGMP. dGTP + H2O <=> dGMP + Diphosphate (R01855, EC 3.6.1.-). Catalysed by XTP/dITP diphosphohydrolase: ITPA (138149446).
- dGMP <=> Deoxyguanosine. dGMP + H2O <=> Deoxyguanosine + Orthophosphate (R01968, EC 3.1.3.5, 3.1.3.89). Catalysed by 5'-nucleotidase: NT5C1A, NT5C, NT5DC4, NT5M, 138163051, 138167581, NT5C2, NT5C1B, 138177436; 5'-deoxynucleotidase: HDDC2; 5'-nucleotidase: NT5E.
- Deoxyguanosine <=> dGMP. ATP + Deoxyguanosine <=> ADP + dGMP (R01967, EC 2.7.1.113). Catalysed by deoxycitidine/deoxyadenosine/deoxyguanosine kinase: DCK; deoxyguanosine kinase: DGUOK (138172957).
- dGMP <=> dGDP. ATP + dGMP <=> ADP + dGDP (R02090, EC 2.7.4.8). Catalysed by guanylate kinase: GUK1.
- N6-Succino-2-amino-2'-deoxyadenylate => dZMP. N6-Succino-2-amino-2'-deoxyadenylate <=> dZMP + Fumarate (R12851, EC 4.3.2.2). Catalysed by adenylosuccinate lyase: ADSL.
- dZMP => dZDP. dZMP + ATP <=> dZDP + ADP (R12852, EC 2.7.4.8). Catalysed by guanylate kinase: GUK1.
- dZDP => dZTP. dZDP + ATP <=> dZTP + ADP (R12853, EC 2.7.4.6). Catalysed by nucleoside-diphosphate kinase: NME3.
- Deoxyguanosine <=> Guanine. Deoxyguanosine + Orthophosphate <=> Guanine + 2-Deoxy-D-ribose 1-phosphate (R01969, EC 2.4.2.1). Catalysed by purine-nucleoside phosphorylase: PNP.
- GTP => GDP. GTP + H2O <=> GDP + Orthophosphate (R00335, EC 3.6.1.5). Catalysed by apyrase: ENTPD1, 138149647, ENTPD3, 138176690.
- GTP => GMP. GTP + H2O <=> GMP + Diphosphate (R00426, EC 3.6.1.9). Catalysed by ectonucleotide pyrophosphatase/phosphodiesterase family member 1/3: ENPP1, ENPP3.
- Guanosine 3'-diphosphate 5'-triphosphate <=> Guanosine 3',5'-bis(diphosphate). Guanosine 3'-diphosphate 5'-triphosphate + H2O <=> Guanosine 3',5'-bis(diphosphate) + Orthophosphate (R03409, EC 3.6.1.11). Catalysed by exopolyphosphatase: PRUNE1 (138162693).
- Guanosine 3',5'-bis(diphosphate) <=> GDP. Guanosine 3',5'-bis(diphosphate) + H2O <=> GDP + Diphosphate (R00336, EC 3.1.7.2). Catalysed by guanosine-3',5'-bis(diphosphate) 3'-pyrophosphohydrolase: HDDC3 (138169294).
- GTP => 3',5'-Cyclic GMP. GTP <=> 3',5'-Cyclic GMP + Diphosphate (R00434, EC 4.6.1.1, 4.6.1.2). Catalysed by adenylate cyclase 1: ADCY1; adenylate cyclase 2: ADCY2; adenylate cyclase 3: ADCY3; adenylate cyclase 4: ADCY4; adenylate cyclase 5: ADCY5; adenylate cyclase 7: ADCY7; adenylate cyclase 8: ADCY8; adenylate cyclase 9: ADCY9; guanylate cyclase soluble subunit alpha: GUCY1A2 (138155338), GUCY1A1 (138175185); guanylate cyclase soluble subunit beta: 138142536, GUCY1B1 (138175186); heat-stable enterotoxin receptor: GUCY2C (138171890); guanylate cyclase 2D/E: 138148218, GUCY2D (138174024); atrial natriuretic peptide receptor 1: NPR1 (138153804); atrial natriuretic peptide receptor 2: NPR2 (138162055); guanylate cyclase 2G: 138168355.
- 3',5'-Cyclic GMP => GMP. 3',5'-Cyclic GMP + H2O <=> GMP (R01234, EC 3.1.4.17, 3.1.4.35). Catalysed by rod cGMP-specific 3',5'-cyclic phosphodiesterase subunit alpha: PDE6A (138172783); cGMP-inhibited 3',5'-cyclic phosphodiesterase B: PDE3B; calcium/calmodulin-dependent 3',5'-cyclic nucleotide phosphodiesterase: PDE1A, PDE1C, PDE1B; rod cGMP-specific 3',5'-cyclic phosphodiesterase subunit beta: PDE6B (138150980); cone cGMP-specific 3',5'-cyclic phosphodiesterase subunit alpha': PDE6C (138168373); retinal rod rhodopsin-sensitive cGMP 3',5'-cyclic phosphodiesterase subunit delta: PDE6D (138173659); retinal rod rhodopsin-sensitive cGMP 3',5'-cyclic phosphodiesterase subunit gamma: PDE6G (138142869); retinal cone rhodopsin-sensitive cGMP 3',5'-cyclic phosphodiesterase subunit gamma: PDE6H (138175575); high affinity cGMP-specific 3',5'-cyclic phosphodiesterase 9: PDE9A (138151371); cGMP-specific 3',5'-cyclic phosphodiesterase: PDE5A (138174579); cGMP-dependent 3',5'-cyclic phosphodiesterase: PDE2A; cAMP and cAMP-inhibited cGMP 3',5'-cyclic phosphodiesterase 10: PDE10A; cGMP-inhibited 3',5'-cyclic phosphodiesterase A: PDE3A.
- GTP => P1,P4-Bis(5'-guanosyl) tetraphosphate. P1,P4-Bis(5'-guanosyl) tetraphosphate + H2O <=> GTP + GMP (R01232, EC 3.6.1.17). Catalysed by bis(5'-nucleosidyl)-tetraphosphatase: NUDT2.
- P1,P3-Bis(5'-adenosyl) triphosphate => ADP. P1,P3-Bis(5'-adenosyl) triphosphate + H2O <=> ADP + AMP (R00187, EC 3.6.1.29). Catalysed by bis(5'-adenosyl)-triphosphatase: FHIT (138158165); ectonucleotide pyrophosphatase/phosphodiesterase family member 4: ENPP4 (138144529).
- ITP => IDP. ITP + H2O <=> IDP + Orthophosphate (R00719, EC 3.6.1.5). Catalysed by apyrase: ENTPD1, 138149647, ENTPD3, 138176690.
- IDP <=> ITP. ATP + IDP <=> ADP + ITP (R00722, EC 2.7.4.6). Catalysed by nucleoside-diphosphate kinase: NME3; adenylate/nucleoside-diphosphate kinase: AK9.
- ITP => IMP. ITP + H2O <=> IMP + Diphosphate (R00720, EC 3.6.1.66). Catalysed by XTP/dITP diphosphohydrolase: ITPA.
- IDP => IMP. IDP + H2O <=> IMP + Orthophosphate (R00961, EC 3.6.1.5, 3.6.1.6, 3.6.1.64). Catalysed by apyrase: ENTPD1, 138149647, ENTPD3, 138176690; ectonucleoside triphosphate diphosphohydrolase 5/6: ENTPD6, ENTPD5; soluble calcium-activated nucleotidase 1: CANT1; ectonucleoside triphosphate diphosphohydrolase 4: ENTPD4; U8 snoRNA-decapping enzyme: NUDT16 (138177316).
- ADP-ribose => D-Ribose 5-phosphate. ADP-ribose + H2O <=> AMP + D-Ribose 5-phosphate (R01054, EC 3.6.1.13, 3.6.1.53). Catalysed by manganese-dependent ADP-ribose/CDP-alcohol diphosphatase: ADPRM (138152699); ADP-ribose diphosphatase / 8-oxo-dGDP phosphatase / ADP-D-ribose pyrophosphorylase: NUDT5 (138175839), 138175990; ADP-ribose diphosphatase: NUDT9 (138165394).
- alpha-D-Ribose 1-phosphate <=> D-Ribose 5-phosphate (R01057, EC 5.4.2.2, 5.4.2.7). Catalysed by phosphoglucomutase / phosphopentomutase: PGM2 (138146626).
- P1,P4-Bis(5'-xanthosyl) tetraphosphate => XTP. P1,P4-Bis(5'-xanthosyl) tetraphosphate + H2O <=> XTP + Xanthosine 5'-phosphate (R02805, EC 3.6.1.17). Catalysed by bis(5'-nucleosidyl)-tetraphosphatase: NUDT2.
- XTP => Xanthosine 5'-phosphate. XTP + H2O <=> Xanthosine 5'-phosphate + Diphosphate (R02720, EC 3.6.1.66). Catalysed by XTP/dITP diphosphohydrolase: ITPA.
- dIDP <=> dITP. ATP + dIDP <=> ADP + dITP (R03530, EC 2.7.4.6). Catalysed by nucleoside-diphosphate kinase: NME3; adenylate/nucleoside-diphosphate kinase: AK9.
- dITP => 2'-Deoxyinosine 5'-phosphate. dITP + H2O <=> 2'-Deoxyinosine 5'-phosphate + Diphosphate (R03531, EC 3.6.1.66). Catalysed by XTP/dITP diphosphohydrolase: ITPA.
- dIDP => 2'-Deoxyinosine 5'-phosphate. dIDP + H2O <=> 2'-Deoxyinosine 5'-phosphate + Orthophosphate (R10235, EC 3.6.1.64). Catalysed by U8 snoRNA-decapping enzyme: NUDT16.
- Sulfate => Adenylyl sulfate. ATP + Sulfate <=> Diphosphate + Adenylyl sulfate (R00529, EC 2.7.7.4). Catalysed by 3'-phosphoadenosine 5'-phosphosulfate synthase: PAPSS1 (138166410), PAPSS2 (138172158).
- Adenylyl sulfate => 3'-Phosphoadenylyl sulfate. ATP + Adenylyl sulfate <=> ADP + 3'-Phosphoadenylyl sulfate (R00509, EC 2.7.1.25). Catalysed by 3'-phosphoadenosine 5'-phosphosulfate synthase: PAPSS1, PAPSS2.

[Modules complete in this genome]
- De novo purine biosynthesis, PRPP + glutamine => IMP (M00048)
- Adenine ribonucleotide biosynthesis, IMP => ADP,ATP (M00049)
- Guanine ribonucleotide biosynthesis, IMP => GDP,GTP (M00050)
- Deoxyribonucleotide biosynthesis, ADP/GDP/CDP/UDP => dATP/dGTP/dCTP/dUTP (M00053)
- PRPP biosynthesis, ribose-5P => PRPP (M00005)
- Purine degradation, xanthine => urea (M00546)
- Guanine ribonucleotide degradation, GMP => Urate (M00959)
- Adenine ribonucleotide degradation, AMP => Urate (M00958)
